A KEGG organism pathway
Organism: Mycolicibacter virginiensis (Prokaryotes > Bacteria > Actinomycetota > Mycolicibacter)
Derived from the reference map by orthology, which does not show that the pathway is active here.

## Reactions
  5-Methylphenazine-1-carboxylate => Pyocyanine. 5-Methylphenazine-1-carboxylate + NADH + Oxygen <=> Pyocyanine + NAD+ + CO2 + H2O (R11346, EC 1.14.13.218). Catalysed by 5-methylphenazine-1-carboxylate 1-monooxygenase: MJO54_10270.
  Chorismate => Anthranilate. Chorismate + L-Glutamine <=> Anthranilate + Pyruvate + L-Glutamate (R00986, EC 4.1.3.27). Catalysed by anthranilate synthase component I: MJO54_12015.
  Phenazine-1-carboxylate => 1-Hydroxyphenazine. Phenazine-1-carboxylate + NADH + Oxygen + H+ <=> 1-Hydroxyphenazine + NAD+ + CO2 + H2O (R11578, EC 1.14.13.218). Catalysed by 5-methylphenazine-1-carboxylate 1-monooxygenase: MJO54_10270.

Name of this pathway: Phenazine biosynthesis - Mycolicibacter virginiensis
KEGG pathway mvm00405
Class: Metabolism > Biosynthesis of other secondary metabolites
